Ribosome 50S subunit in Sulfurovum NBC37-1

Genome GCF_000010345.1 (Campylobacterota); 32 of 33 orthologous groups present.

- RplA, Ribosomal protein L1 (COG0081): SUN_RS00685 (WP_011979821.1, 234 aa)
- RplB, Ribosomal protein L2 (COG0090): SUN_RS12080 (WP_012084099.1, 275 aa)
- RplC, Ribosomal protein L3 (COG0087): SUN_RS12065 (WP_012084096.1, 193 aa)
- RplD, Ribosomal protein L4 (COG0088): SUN_RS12070 (WP_012084097.1, 196 aa)
- RplE, Ribosomal protein L5 (COG0094): SUN_RS12125 (WP_012084110.1, 181 aa)
- RplF, Ribosomal protein L6P/L9E (COG0097): SUN_RS12140 (WP_012084113.1, 178 aa)
- RplI, Ribosomal protein L9 (COG0359): SUN_RS08690 (WP_012083442.1, 147 aa)
- RplJ, Ribosomal protein L10 (COG0244): SUN_RS00690 (WP_011979822.1, 161 aa)
- RplK, Ribosomal protein L11 (COG0080): SUN_RS00680 (WP_011979820.1, 141 aa)
- RplL, Ribosomal protein L7/L12 (COG0222): SUN_RS00695 (WP_011979823.1, 124 aa)
- RplM, Ribosomal protein L13 (COG0102): SUN_RS00995 (WP_148154734.1, 139 aa)
- RplN, Ribosomal protein L14 (COG0093): SUN_RS12115 (WP_012084107.1, 122 aa)
- RplO, Ribosomal protein L15 (COG0200): SUN_RS12155 (WP_012084116.1, 132 aa)
- RplP, Ribosomal protein L16/L10AE (COG0197): SUN_RS12100 (WP_012084103.1, 141 aa)
- RplQ, Ribosomal protein L17 (COG0203): SUN_RS12200 (WP_012084123.1, 116 aa)
- RplR, Ribosomal protein L18 (COG0256): SUN_RS12145 (WP_012084114.1, 118 aa)
- RplS, Ribosomal protein L19 (COG0335): SUN_RS01935 (WP_011980065.1, 119 aa)
- RplT, Ribosomal protein L20 (COG0292): SUN_RS00230 (WP_011979735.1, 118 aa)
- RplU, Ribosomal protein L21 (COG0261): SUN_RS09205 (WP_012083541.1, 101 aa)
- RplV, Ribosomal protein L22 (COG0091): SUN_RS12090 (WP_012084101.1, 112 aa)
- RplW, Ribosomal protein L23 (COG0089): SUN_RS12075 (WP_012084098.1, 93 aa)
- RplX, Ribosomal protein L24 (COG0198): SUN_RS12120 (WP_012084109.1, 77 aa)
- RplY, Ribosomal protein L25 (general stress protein Ctc) (COG1825): SUN_RS10690 (WP_012083823.1, 178 aa)
- RpmA, Ribosomal protein L27 (COG0211): SUN_RS09200 (WP_012083540.1, 84 aa)
- RpmB, Ribosomal protein L28 (COG0227): SUN_RS11195 (WP_012083928.1, 69 aa)
- RpmC, Ribosomal protein L29 (COG0255): SUN_RS12105 (WP_012084104.1, 63 aa)
- RpmE, Ribosomal protein L31 (COG0254): SUN_RS01155 (WP_011979913.1, 66 aa)
- RpmF, Ribosomal protein L32 (COG0333): SUN_RS10630 (WP_012083812.1, 53 aa)
- RpmG, Ribosomal protein L33 (COG0267): SUN_RS00660 (WP_011979817.1, 50 aa)
- RpmH, Ribosomal protein L34 (COG0230): SUN_RS08135 (WP_012083326.1, 44 aa)
- RpmI, Ribosomal protein L35 (COG0291): SUN_RS00225 (WP_011979734.1, 63 aa)
- RpmJ, Ribosomal protein L36 (COG0257): SUN_RS12175 (WP_008244830.1, 37 aa)
Not found in this genome: RpmD (COG1841)
